# Protein homeostasis > ubiquitin-proteasome system > ubiquitin-fold protein conjugation > ubiquitin conjugation (ubiquitylation) > ubiquitin-ligase E3 activities > RBR-type E3 ligase activities > plant-specific E3 ubiquitin ligase (RSL/RFA)

Organism: Dioscorea dumetorum
Source: MapMan bin assignment (PLAZA 5.0)

Genes assigned to this bin (5):
- DDU174G0040
- DDU272G0555
- DDU305G0033
- DDU440G0158
- DDU550G0071

Identifier: 19.2.2.1.4.4.4
Parent bin: Protein homeostasis > ubiquitin-proteasome system > ubiquitin-fold protein conjugation > ubiquitin conjugation (ubiquitylation) > ubiquitin-ligase E3 activities > RBR-type E3 ligase activities
